Organism: Parvibaculum lavamentivorans DS-1, genome GCF_000017565.1 (Alphaproteobacteria); 11 of 11 orthologous groups of one pathway present.

- MurA, UDP-N-acetylglucosamine enolpyruvyl transferase (COG0766; EC 2.5.1.7): PLAV_RS02640 (WP_011995433.1, 424 aa)
  phosphoenolpyruvate + UDP-N-acetyl-alpha-D-glucosamine = UDP-N-acetyl-3-O-(1-carboxyvinyl)-alpha-D-glucosamine + phosphate
- MurB, UDP-N-acetylmuramate dehydrogenase (COG0812; 1.3.1.98): PLAV_RS12275 (WP_012111341.1, 310 aa)
  UDP-N-acetyl-alpha-D-muramate + NADP(+) = UDP-N-acetyl-3-O-(1-carboxyvinyl)-alpha-D-glucosamine + NADPH + H(+)
- MurC, UDP-N-acetylmuramate-alanine ligase (COG0773; EC 6.3.2.8): PLAV_RS12270 (WP_012111340.1, 491 aa)
  UDP-N-acetyl-alpha-D-muramate + L-alanine + ATP = UDP-N-acetyl-alpha-D-muramoyl-L-alanine + ADP + phosphate + H(+)
- MurD, UDP-N-acetylmuramoylalanine-D-glutamate ligase (COG0771; EC 6.3.2.9): PLAV_RS12255 (WP_012111337.1, 467 aa)
  UDP-N-acetyl-alpha-D-muramoyl-L-alanine + D-glutamate + ATP = UDP-N-acetyl-alpha-D-muramoyl-L-alanyl-D-glutamate + ADP + phosphate + H(+)
- MurE, UDP-N-acetylmuramyl tripeptide synthase (COG0769; EC 6.3.2.13): PLAV_RS12240 (WP_245545149.1, 488 aa)
  UDP-N-acetyl-alpha-D-muramoyl-L-alanyl-D-glutamate + meso-2,6-diaminopimelate + ATP = UDP-N-acetyl-alpha-D-muramoyl-L-alanyl-gamma-D-glutamyl-meso-2,6-diaminopimelate + ADP + phosphate + H(+)
- MurF, UDP-N-acetylmuramyl pentapeptide synthase (COG0770; EC 6.3.2.10): PLAV_RS12245 (WP_012111335.1, 479 aa)
  UDP-N-acetyl-alpha-D-muramoyl-L-alanyl-gamma-D-glutamyl-L-lysine + D-alanyl-D-alanine + ATP = UDP-N-acetyl-alpha-D-muramoyl-L-alanyl-gamma-D-glutamyl-L-lysyl-D-alanyl-D-alanine + ADP + phosphate + H(+)
- Rfe, UDP-N-acetylmuramyl pentapeptide phosphotransferase/UDP-N-acetylglucosamine-1-phosphate transferase (COG0472; EC 2.7.8.13): PLAV_RS12250 (WP_012111336.1, 362 aa)
  UDP-N-acetyl-alpha-D-muramoyl-L-alanyl-gamma-D-glutamyl-L-lysyl-D-alanyl-D-alanine + di-trans,octa-cis-undecaprenyl phosphate = Mur2Ac(oyl-L-Ala-gamma-D-Glu-L-Lys-D-Ala-D-Ala)-di-trans,octa-cis-undecaprenyl diphosphate + UMP
- MurG, UDP-N-acetylglucosamine:LPS N-acetylglucosamine transferase (COG0707; EC 2.4.1.227): PLAV_RS12265 (WP_012111339.1, 397 aa)
  Mur2Ac(oyl-L-Ala-gamma-D-Glu-L-Lys-D-Ala-D-Ala)-di-trans,octa-cis-undecaprenyl diphosphate + UDP-N-acetyl-alpha-D-glucosamine = beta-D-GlcNAc-(1->4)-Mur2Ac(oyl-L-Ala-gamma-D-Glu-L-Lys-D-Ala-D-Ala)-di-trans,octa-cis-undecaprenyl diphosphate + UDP + H(+)
- MurI, Glutamate racemase (COG0796; EC 5.1.1.3): PLAV_RS01360 (WP_011995178.1, 276 aa)
  L-glutamate = D-glutamate
- DdlA, D-alanine-D-alanine ligase (COG1181; EC 6.3.2.4): PLAV_RS04150 (WP_012109688.1, 572 aa), PLAV_RS12280 (WP_012111342.1, 308 aa)
  2 D-alanine + ATP = D-alanyl-D-alanine + ADP + phosphate + H(+)
- Alr, Alanine racemase (COG0787; EC 5.1.1.1): PLAV_RS17680 (WP_012112393.1, 408 aa)
  L-alanine = D-alanine

Pathway or system: Mureine biosynthesis.
